Polypeptide chain elongation in Hypsizygus marmoreus

Class: Protein biosynthesis. Proteins placed by automatic annotation (unreviewed entries).

Member. Genes: tef3 (Hypma_008592, A0A369JPQ3)
  ATP + H2O = ADP + phosphate + H(+) [RHEA:13065]
Other members. Genes: MEF1 (Hypma_011052, A0A369JSW7)
